# beta-Alanine metabolism - Paracoccus ferrooxidans
KEGG pathway pfeo00410
Organism: Paracoccus ferrooxidans (Prokaryotes > Bacteria > Alphaproteobacteria > Paracoccus)
The steps and any description are KEGG's general ones. This genome's genes are matched to them by orthology.
Class: Metabolism > Metabolism of other amino acids

## Reactions
* Propanoyl-CoA <=> Propenoyl-CoA. Electron-transferring flavoprotein + Propanoyl-CoA <=> Reduced electron-transferring flavoprotein + Propenoyl-CoA (R04432, EC 1.3.8.1). Catalysed by butyryl-CoA dehydrogenase: E3U26_13375, E3U26_17630.
* Propenoyl-CoA <=> 3-Hydroxypropionyl-CoA. 3-Hydroxypropionyl-CoA <=> Propenoyl-CoA + H2O (R03045, EC 4.2.1.17). Catalysed by 3-hydroxyacyl-CoA dehydrogenase / enoyl-CoA hydratase / 3-hydroxybutyryl-CoA epimerase: E3U26_17810.
* 3-Oxopropanoate => Acetyl-CoA. 3-Oxopropanoate + CoA + NAD+ <=> Acetyl-CoA + CO2 + NADH + H+ (R00705, EC 1.2.1.18, 1.2.1.27). Catalysed by malonate-semialdehyde dehydrogenase (acetylating) / methylmalonate-semialdehyde dehydrogenase: E3U26_17450.
* 3-Oxopropanoate => Acetyl-CoA. 3-Oxopropanoate + CoA + NADP+ <=> Acetyl-CoA + CO2 + NADPH + H+ (R00706, EC 1.2.1.18). Catalysed by malonate-semialdehyde dehydrogenase (acetylating) / methylmalonate-semialdehyde dehydrogenase: E3U26_17450.
* beta-Alanine <=> 3-Oxopropanoate. beta-Alanine + 2-Oxoglutarate <=> 3-Oxopropanoate + L-Glutamate (R00908, EC 2.6.1.19). Catalysed by 4-aminobutyrate aminotransferase: E3U26_06125.
* beta-Alanine => Pantothenate. ATP + (R)-Pantoate + beta-Alanine <=> AMP + Diphosphate + Pantothenate (R02473, EC 6.3.2.1). Catalysed by pantoate--beta-alanine ligase: E3U26_20495.
* Malonyl-CoA => Acetyl-CoA. Malonyl-CoA <=> Acetyl-CoA + CO2 (R00233, EC 4.1.1.9). Catalysed by malonyl-CoA decarboxylase: E3U26_02640.
* 3-Ureidopropionate <=> beta-Alanine. 3-Ureidopropionate + H2O <=> beta-Alanine + CO2 + Ammonia (R00905, EC 3.5.1.6). Catalysed by beta-ureidopropionase / N-carbamoyl-L-amino-acid hydrolase: E3U26_00950.
* 3-Aminopropanal => beta-Alanine. 3-Aminopropanal + NAD+ + H2O <=> beta-Alanine + NADH + H+ (R00904, EC 1.2.1.3). Catalysed by aldehyde dehydrogenase (NAD+): E3U26_01460, E3U26_07750, E3U26_08690, E3U26_19110, E3U26_19400, E3U26_21440.
* 4-Aminobutyraldehyde => 4-Aminobutanoate. 4-Aminobutyraldehyde + NAD+ + H2O <=> 4-Aminobutanoate + NADH + H+ (R02549, EC 1.2.1.3). Catalysed by aldehyde dehydrogenase (NAD+): E3U26_01460, E3U26_07750, E3U26_08690, E3U26_19110, E3U26_19400, E3U26_21440.
